MapMan bin: RNA processing > RNA modification > tRNA maturation > tRNA thiolation CTU1-URM1 pathway
Species: Chenopodium quinoa
Database: MapMan bin assignment (MapMan store resource 546)
Identifier: 16.2.4.13
Parent bin: RNA processing > RNA modification > tRNA maturation
Child terms with annotated genes: RNA processing > RNA modification > tRNA maturation > tRNA thiolation CTU1-URM1 pathway > mercaptopyruvate sulfurtransferase (MST/RDH) (2); RNA processing > RNA modification > tRNA maturation > tRNA thiolation CTU1-URM1 pathway > adenylyltransferase (CNX5) (2); RNA processing > RNA modification > tRNA maturation > tRNA thiolation CTU1-URM1 pathway > CTU1-CTU2 tRNA thiouridylase complex (5)

RNA processing > RNA modification > tRNA maturation > tRNA thiolation CTU1-URM1 pathway > mercaptopyruvate sulfurtransferase (MST/RDH) (2):
- aur62037644-ra
- aur62039184-ra

RNA processing > RNA modification > tRNA maturation > tRNA thiolation CTU1-URM1 pathway > adenylyltransferase (CNX5) (2):
aur62020381-ra, aur62015838-ra

RNA processing > RNA modification > tRNA maturation > tRNA thiolation CTU1-URM1 pathway > CTU1-CTU2 tRNA thiouridylase complex (5):
- aur62013834-ra
- aur62024451-ra
- aur62036771-ra
- aur62026040-ra
- aur62041338-ra
